One subsystem of EMBL GEMs Kineosphaera limosa NBRC 100340, a genome-scale metabolic model of Kineosphaera limosa NBRC 100340: 11 reactions and 5 genes.
The model file names no subsystems; reactions are grouped by the subsystem or pathway that their identifiers have in BiGG, VMH, KEGG or MetaCyc, so a group may be only a fragment of its pathway.

1. Murein D,D-carboxypeptidase (murein5p3p) (periplasm), EC 3.4.16.4
   H2O + Two linked disacharide pentapeptide and tripeptide murein units (uncrosslinked, middle of chain) → D-Alanine + Two linked disacharide tetrapeptide and tripeptide murein units (uncrosslinked, middle of chain)  (periplasm)
   Genes: WP_006593650.1

2. Murein polymerizing transglycosylase
   2 Undecaprenyl-diphospho-N-acetylmuramoyl-(N-acetylglucosamine)-L-ala-D-glu-meso-2,6-diaminopimeloyl-D-ala-D-ala [cytosol] → 2 H+ [cytosol] + 2 Undecaprenyl diphosphate [cytosol] + Two linked disacharide pentapeptide murein units (uncrosslinked, middle of chain) [periplasm]
   Genes: WP_006591964.1 or WP_006592439.1 or WP_006592837.1

3. Murein crosslinking transpeptidase 1A:(A2pm->D-ala) (periplasm)
   Two linked disacharide pentapeptide murein units (uncrosslinked, middle of chain) → D-Alanine + Two disacharide linked murein units, pentapeptide crosslinked tetrapeptide (A2pm->D-ala) (middle of chain)  (periplasm)
   Genes: WP_006591908.1 or WP_006592439.1

4. Murein D,D-carboxypeptidase (murein5px4p) (periplasm), EC 3.4.16.4
   H2O + Two disacharide linked murein units, pentapeptide crosslinked tetrapeptide (A2pm->D-ala) (middle of chain) → D-Alanine + Two disacharide linked murein units, tetrapeptide corsslinked tetrapeptide (A2pm->D-ala) (middle of chain)  (periplasm)
   Genes: WP_006593650.1

5. Murein crosslinking transpeptidase 1B:(A2pm->A2pm) (periplasm)
   Two linked disacharide pentapeptide murein units (uncrosslinked, middle of chain) → D-Alanyl-D-alanine + Two disacharide linked murein units, pentapeptide corsslinked tripeptide (A2pm->A2pm) (middle of chain)  (periplasm)
   Genes: WP_006591908.1 or WP_006592439.1

6. Murein L,D-carboxypeptidase (murein5px3p) (periplasm), EC 3.4.17.13
   H2O + Two disacharide linked murein units, pentapeptide corsslinked tripeptide (A2pm->A2pm) (middle of chain) → D-Alanyl-D-alanine + Two disacharide linked murein units, tripeptide crosslinked tripeptide (A2pm->A2pm) (middle of chain)  (periplasm)

7. Murein D,D-carboxypeptidase (murein5p5p) (periplasm), EC 3.4.16.4
   H2O + Two linked disacharide pentapeptide murein units (uncrosslinked, middle of chain) → D-Alanine + Two linked disacharide pentapeptide and tetrapeptide murein units (uncrosslinked, middle of chain)  (periplasm)
   Genes: WP_006593650.1

8. Murein D,D-carboxypeptidase (murein5p4p) (periplasm), EC 3.4.16.4
   H2O + Two linked disacharide pentapeptide and tetrapeptide murein units (uncrosslinked, middle of chain) → D-Alanine + Two linked disacharide tetrapeptide murein units (uncrosslinked, middle of chain)  (periplasm)
   Genes: WP_006593650.1

9. Murein polymerizing transglycosylase 2 (three linked units)
   Undecaprenyl-diphospho-N-acetylmuramoyl-(N-acetylglucosamine)-L-ala-D-glu-meso-2,6-diaminopimeloyl-D-ala-D-ala [cytosol] + Two linked disacharide pentapeptide murein units (uncrosslinked, middle of chain) [periplasm] → H+ [cytosol] + Undecaprenyl diphosphate [cytosol] + Three linked disacharide pentapeptide murein units (uncrosslinked, middle of chain) [periplasm]
   Genes: WP_006592439.1

10. Murein crosslinking transpeptidase 1A:(A2pm->D-ala) (periplasm)
   Three linked disacharide pentapeptide murein units (uncrosslinked, middle of chain) → 2 D-Alanine + Three disacharide linked murein units (pentapeptide crosslinked tetrapeptide (A2pm->D-ala) tetrapeptide corsslinked tetrapeptide (A2pm->D-ala)) (middle of chain)  (periplasm)
   Genes: WP_006591908.1 or WP_006592439.1

11. Murein D,D-carboxypeptidase (murein5px4px4p) (periplasm), EC 3.4.16.4
   H2O + Three disacharide linked murein units (pentapeptide crosslinked tetrapeptide (A2pm->D-ala) tetrapeptide corsslinked tetrapeptide (A2pm->D-ala)) (middle of chain) → D-Alanine + Three disacharide linked murein units (tetrapeptide crosslinked tetrapeptide (A2pm->D-ala) & tetrapeptide corsslinked tetrapeptide (A2pm->D-ala)) (middle of chain)  (periplasm)
   Genes: WP_006593650.1

Genes: WP_006591908.1, WP_006592439.1, WP_006593650.1, WP_006591964.1, WP_006592837.1

Subsystem: Murein Biosynthesis